Pathway: Chlorocyclohexane and chlorobenzene degradation - Gimesia aquarii
KEGG pathway gaw00361
Organism: Gimesia aquarii (Prokaryotes > Bacteria > Planctomycetota > Gimesia)
Genes are placed on KEGG's reference pathway by orthology. The organism may not use every step.
Only part of this genome's gene assignments is listed here.
Class: Metabolism > Xenobiotics biodegradation and metabolism

Reactions
  Chloroacetic acid => Glycolate. Chloroacetic acid + H2O <=> Glycolate + Hydrochloric acid (R05287, EC 3.8.1.2). Catalysed by 2-haloacid dehalogenase: V144x_03970.
